Organism: Amazonocrinis nigriterrae CENA67. Proteins placed by automatic annotation (unreviewed entries).

Sub-pathway: (S)-dihydroorotate from bicarbonate
Step 1 of 3: carbamoyl-phosphate synthase (glutamine-hydrolyzing) (EC 6.3.5.5); glutaminase (EC 3.5.1.2). Genes: carA (I8748_11450, A0A8J7HS85)
  hydrogencarbonate + L-glutamine + 2 ATP + H2O = carbamoyl phosphate + L-glutamate + 2 ADP + phosphate + 2 H(+) [RHEA:18633]
  L-glutamine + H2O = L-glutamate + NH4(+) [RHEA:15889]
Step 1 of 3: carbamoyl-phosphate synthase (glutamine-hydrolyzing) (EC 6.3.5.5); carbamoyl-phosphate synthase (ammonia) (EC 6.3.4.16). Genes: carB (I8748_19155, A0A8J7L9L1)
  hydrogencarbonate + L-glutamine + 2 ATP + H2O = carbamoyl phosphate + L-glutamate + 2 ADP + phosphate + 2 H(+) [RHEA:18633]
  hydrogencarbonate + NH4(+) + 2 ATP = carbamoyl phosphate + 2 ADP + phosphate + 2 H(+) [RHEA:18029]
Step 2 of 3: aspartate carbamoyltransferase (EC 2.1.3.2). Genes: pyrB (I8748_02320, A0A8J7HRD9)
  carbamoyl phosphate + L-aspartate = N-carbamoyl-L-aspartate + phosphate + H(+) [RHEA:20013]

Sub-pathway: orotate from (S)-dihydroorotate (quinone route)
Step 1 of 1: dihydroorotate dehydrogenase (quinone) (EC 1.3.5.2). Genes: pyrD (I8748_03525, A0A8J7HMP8)
  (S)-dihydroorotate + a quinone = orotate + a quinol [RHEA:30187]

Sub-pathway: UMP from orotate
Step 1 of 2: orotate phosphoribosyltransferase (EC 2.4.2.10). Genes: pyrE (I8748_21915, A0A8J7HRX1)
  orotidine 5'-phosphate + diphosphate = orotate + 5-phospho-alpha-D-ribose 1-diphosphate [RHEA:10380]
Step 2 of 2: orotidine-5'-phosphate decarboxylase (EC 4.1.1.23). Genes: pyrF (I8748_00730, A0A8J7HP70)
  orotidine 5'-phosphate + H(+) = UMP + CO2 [RHEA:11596]
Step 2 of 2: orotidine-5'-phosphate decarboxylase (EC 4.1.1.23); orotate phosphoribosyltransferase (EC 2.4.2.10). Genes: pyrE (I8748_21805, A0A8J7HWH0)
  orotidine 5'-phosphate + H(+) = UMP + CO2 [RHEA:11596]
  orotidine 5'-phosphate + diphosphate = orotate + 5-phospho-alpha-D-ribose 1-diphosphate [RHEA:10380]

Not placed at a step:
Other members. Genes: I8748_31820 (A0A8J7I0F6)

Pathway: UMP biosynthesis via de novo pathway (pyrimidine metabolism) in Amazonocrinis nigriterrae CENA67.
